Organism: Chenopodium quinoa
Source: MapMan bin assignment (PLAZA 5.0)

DMT superfamily (169):
AUR62000654, AUR62002109, AUR62002604, AUR62003102, AUR62003103, AUR62003564, AUR62003630, AUR62004578, AUR62004630, AUR62004785, AUR62005067, AUR62005299, AUR62005331, AUR62005333, AUR62005335, AUR62005962, AUR62007215, AUR62007216, AUR62007918, AUR62007920, AUR62010083, AUR62010182, AUR62010475, AUR62010543, AUR62010610,
AUR62010803, AUR62011056, AUR62011124, AUR62011170, AUR62012191, AUR62012302, AUR62012373, AUR62012425, AUR62012665, AUR62013314, AUR62013979, AUR62013984, AUR62013985, AUR62014247, AUR62014514, AUR62014952, AUR62015698, AUR62016150, AUR62017253, AUR62017352, AUR62017468, AUR62017878, AUR62017939, AUR62017956, AUR62018786,
AUR62019111, AUR62019800, AUR62020293, AUR62021989, AUR62022707, AUR62023524, AUR62023648, AUR62024503, AUR62024910, AUR62028227, AUR62028559, AUR62028560, AUR62028792, AUR62028815, AUR62029186, AUR62029616, AUR62030022, AUR62030257, AUR62030258, AUR62030421, AUR62030632, AUR62030951, AUR62030966, AUR62031073, AUR62031527,
AUR62031548, AUR62032091, AUR62033370, AUR62033513, AUR62035195, AUR62035919, AUR62035920, AUR62036806, AUR62037476, AUR62037706, AUR62037933, AUR62038022, AUR62039137, AUR62039756, AUR62039757, AUR62039831, AUR62039902, AUR62040318, AUR62041787, AUR62042414, AUR62042958, AUR62043985, LOC110681935, LOC110682064, LOC110682209,
LOC110683394, LOC110683432, LOC110684221, LOC110684569, LOC110684648, LOC110687621, LOC110687635, LOC110688332, LOC110688783, LOC110689112, LOC110690368, LOC110693671, LOC110694106, LOC110694107, LOC110694472, LOC110694521, LOC110694972, LOC110696592, LOC110698794, LOC110699105, LOC110699216, LOC110699330, LOC110700382, LOC110700396, LOC110700983,
LOC110701209, LOC110702835, LOC110704470, LOC110705416, LOC110706001, LOC110706655, LOC110706704, LOC110707333, LOC110708193, LOC110709724, LOC110709752, LOC110710533, LOC110711645, LOC110711747, LOC110712158, LOC110712362, LOC110714030, LOC110714095, LOC110714261, LOC110714860, LOC110717408, LOC110721006, LOC110721883, LOC110721929, LOC110721930,
LOC110723309, LOC110724734, LOC110725266, LOC110725651, LOC110728114, LOC110729114, LOC110730246, LOC110730666, LOC110731849, LOC110732052, LOC110733139, LOC110734376, LOC110735100, LOC110735403, LOC110736280, LOC110736304, LOC110736538, LOC110736984, LOC110739648

OPT family (29):
- LOC110724680 (oligopeptide transporter 4-like)
- LOC110728258 (oligopeptide transporter 6-like)
- LOC110722764 (metal-nicotianamine transporter YSL1-like)
- LOC110732298 (metal-nicotianamine transporter YSL1-like)
- LOC110716739 (probable metal-nicotianamine transporter YSL7)
- AUR62030925
- AUR62012840
- LOC110681821 (probable metal-nicotianamine transporter YSL6)
- AUR62019902
- AUR62007038
- AUR62037525
- LOC110740051 (oligopeptide transporter 4-like)
- LOC110740053 (oligopeptide transporter 4-like)
- AUR62018890
- LOC110732296 (metal-nicotianamine transporter YSL1-like)
- LOC110738867 (metal-nicotianamine transporter YSL3-like)
- LOC110728139 (metal-nicotianamine transporter YSL3-like)
- LOC110728150 (metal-nicotianamine transporter YSL3-like)
- AUR62004730
- AUR62021819
- AUR62007129
- LOC110694648 (probable metal-nicotianamine transporter YSL6)
- LOC110709614 (oligopeptide transporter 2-like)
- LOC110738859 (oligopeptide transporter 6-like)
- AUR62027466
- LOC110716982 (probable metal-nicotianamine transporter YSL7)
- LOC110722763 (metal-nicotianamine transporter YSL1-like)
- LOC110738868 (metal-nicotianamine transporter YSL3-like)
- AUR62030926

ZIP family (32):
AUR62007447, AUR62010663, AUR62011097, AUR62011676, AUR62011782, AUR62016496, AUR62016499, AUR62016502, AUR62017072, AUR62017304, AUR62019272, AUR62020020, AUR62021038, AUR62024630, AUR62027287, AUR62033487, AUR62036424, AUR62041049, LOC110688382, LOC110690743, LOC110693611, LOC110698797, LOC110698799, LOC110698857, LOC110703134,
LOC110703386, LOC110706726, LOC110706727, LOC110711554, LOC110722406, LOC110731864, LOC110736194

VIT family (19):
- AUR62026725
- LOC110725476 (vacuolar iron transporter homolog 4-like)
- AUR62026724
- LOC110727160 (membrane protein of ER body-like protein)
- AUR62033371
- AUR62026728
- AUR62004286
- AUR62026723
- AUR62028124
- AUR62013026
- AUR62012750
- AUR62005938
- AUR62026727
- LOC110709140 (vacuolar iron transporter homolog 2-like)
- LOC110725853 (vacuolar iron transporter homolog 2-like)
- AUR62028125
- AUR62013556
- LOC110731299 (vacuolar iron transporter 1-like)
- LOC110725860 (vacuolar iron transporter homolog 2-like)

Transporter (110):
AUR62002579, AUR62006073, AUR62006301, AUR62010179, AUR62010464, AUR62010681, AUR62010810, AUR62012152, AUR62012207, AUR62013522, AUR62014834, AUR62014848, AUR62014979, AUR62015919, AUR62017030, AUR62017908, AUR62019168, AUR62019279, AUR62019331, AUR62023175, AUR62023638, AUR62024753, AUR62024906, AUR62025806, AUR62026632,
AUR62026753, AUR62027176, AUR62029147, AUR62030001, AUR62030192, AUR62030446, AUR62030475, AUR62032131, AUR62034775, AUR62034776, AUR62034889, AUR62036661, AUR62038083, AUR62038163, AUR62038165, AUR62038889, AUR62039127, AUR62041078, AUR62041355, AUR62042474, LOC110681907, LOC110682008, LOC110682139, LOC110682216, LOC110682549,
LOC110682902, LOC110683397, LOC110683717, LOC110683943, LOC110683998, LOC110684342, LOC110684357, LOC110685853, LOC110687949, LOC110688115, LOC110688131, LOC110688329, LOC110689775, LOC110692666, LOC110693644, LOC110697810, LOC110698108, LOC110699180, LOC110699233, LOC110700694, LOC110702423, LOC110702681, LOC110703355, LOC110703473, LOC110704483,
LOC110704791, LOC110705393, LOC110705427, LOC110705789, LOC110706354, LOC110706937, LOC110707509, LOC110710275, LOC110710328, LOC110712936, LOC110714215, LOC110714512, LOC110715350, LOC110716579, LOC110716854, LOC110718244, LOC110718686, LOC110722238, LOC110722660, LOC110723857, LOC110725178, LOC110725184, LOC110726344, LOC110726760, LOC110727178,
LOC110727221, LOC110727956, LOC110729265, LOC110730188, LOC110732537, LOC110733934, LOC110736199, LOC110737306, LOC110738001, LOC110738834

Maltose transporter (2):
- AUR62015463
- LOC110717792 (maltose excess protein 1-like, chloroplastic)

Anion channel / anion:proton antiporter (14):
LOC110692598, LOC110701343, LOC110736678, AUR62034781, LOC110718372, AUR62042526, LOC110725573, LOC110683992, AUR62016629, LOC110698576, AUR62011196, LOC110685133, AUR62038098, LOC110727155

Nucleoside transporter (12):
- LOC110694139 (equilibrative nucleotide transporter 1-like)
- AUR62012510
- AUR62011147
- AUR62014021
- LOC110694141 (equilibrative nucleotide transporter 1-like)
- LOC110708527 (equilibrative nucleotide transporter 1-like)
- LOC110708537 (equilibrative nucleotide transporter 1-like)
- LOC110725623 (equilibrative nucleotide transporter 8-like)
- LOC110725481 (equilibrative nucleotide transporter 3-like)
- AUR62014689
- AUR62012509
- AUR62012507

Phosphate transporter (2):
LOC110709363, LOC110712580

Glycerate:glycolate transporter (2):
- LOC110730083 (plastidal glycolate/glycerate translocator 1, chloroplastic-like)
- LOC110732641 (plastidal glycolate/glycerate translocator 1, chloroplastic-like)

Potassium/sodium cation transporter (2):
AUR62012937, AUR62027136

MFS superfamily (383):
AUR62000318, AUR62001493, AUR62001495, AUR62001496, AUR62001698, AUR62002016, AUR62002127, AUR62002129, AUR62002130, AUR62002131, AUR62002277, AUR62002882, AUR62002883, AUR62003483, AUR62004608, AUR62004966, AUR62005119, AUR62005123, AUR62005124, AUR62005125, AUR62005427, AUR62006662, AUR62006663, AUR62007407, AUR62008337,
AUR62008339, AUR62008341, AUR62008354, AUR62008428, AUR62010006, AUR62010063, AUR62010178, AUR62010436, AUR62010490, AUR62010655, AUR62010664, AUR62010931, AUR62010956, AUR62010988, AUR62011123, AUR62011233, AUR62011248, AUR62011351, AUR62011469, AUR62012154, AUR62012158, AUR62012159, AUR62012160, AUR62012161, AUR62012214,
AUR62012341, AUR62012483, AUR62012676, AUR62012790, AUR62012791, AUR62012793, AUR62012816, AUR62012995, AUR62013653, AUR62013812, AUR62014014, AUR62014088, AUR62014782, AUR62014954, AUR62014971, AUR62015047, AUR62015081, AUR62015184, AUR62015195, AUR62015583, AUR62015584, AUR62015737, AUR62017295, AUR62017654, AUR62017657,
AUR62017791, AUR62017792, AUR62017820, AUR62018064, AUR62018065, AUR62018738, AUR62018860, AUR62019696, AUR62019711, AUR62020000, AUR62020038, AUR62020084, AUR62020474, AUR62020803, AUR62020804, AUR62021067, AUR62021322, AUR62021443, AUR62021463, AUR62021499, AUR62021665, AUR62021743, AUR62021758, AUR62021760, AUR62021837,
AUR62021862, AUR62022119, AUR62022653, AUR62022655, AUR62022793, AUR62022794, AUR62022796, AUR62022847, AUR62023343, AUR62023566, AUR62023567, AUR62023582, AUR62023585, AUR62024099, AUR62024437, AUR62024792, AUR62024796, AUR62024909, AUR62025970, AUR62026257, AUR62026825, AUR62026864, AUR62027325, AUR62027993, AUR62028110,
AUR62028172, AUR62028242, AUR62028243, AUR62028244, AUR62028245, AUR62028246, AUR62028247, AUR62028248, AUR62028811, AUR62028838, AUR62029181, AUR62030402, AUR62030909, AUR62031465, AUR62032250, AUR62032426, AUR62032428, AUR62032542, AUR62032958, AUR62033824, AUR62034113, AUR62034194, AUR62034833, AUR62035161, AUR62035162,
AUR62035167, AUR62035365, AUR62035757, AUR62035884, AUR62036378, AUR62037334, AUR62037981, AUR62038103, AUR62039575, AUR62040848, AUR62041145, AUR62041361, AUR62043885, AUR62044265, AUR62044503, AUR62044504, AUR62044522, AUR62044598, LOC110681667, LOC110681683, LOC110681846, LOC110681882, LOC110681890, LOC110682140, LOC110682201,
LOC110682202, LOC110682399, LOC110682493, LOC110682659, LOC110683310, LOC110683429, LOC110683700, LOC110683701, LOC110683702, LOC110683777, LOC110683835, LOC110684207, LOC110684366, LOC110684367, LOC110684368, LOC110684660, LOC110684820, LOC110685102, LOC110685369, LOC110685800, LOC110685986, LOC110686189, LOC110686215, LOC110687837, LOC110687857,
LOC110687928, LOC110688291, LOC110688370, LOC110688580, LOC110688797, LOC110689151, LOC110689301, LOC110689357, LOC110689388, LOC110689391, LOC110689437, LOC110689438, LOC110689439, LOC110689440, LOC110691181, LOC110691229, LOC110692151, LOC110692273, LOC110692777, LOC110693157, LOC110693158, LOC110693519, LOC110694055, LOC110694057, LOC110694634,
LOC110696972, LOC110697788, LOC110697869, LOC110697890, LOC110698031, LOC110698109, LOC110698626, LOC110698627, LOC110698628, LOC110698713, LOC110698796, LOC110698809, LOC110699019, LOC110699183, LOC110699377, LOC110700511, LOC110700512, LOC110700527, LOC110700528, LOC110701112, LOC110701168, LOC110701581, LOC110701887, LOC110702103, LOC110702513,
LOC110703217, LOC110703218, LOC110703301, LOC110703385, LOC110703396, LOC110703470, LOC110704480, LOC110704602, LOC110704624, LOC110704625, LOC110704753, LOC110704936, LOC110705056, LOC110705141, LOC110705594, LOC110705595, LOC110706356, LOC110706563, LOC110706571, LOC110706871, LOC110707043, LOC110707165, LOC110707540, LOC110707966, LOC110709628,
LOC110709952, LOC110709979, LOC110709982, LOC110710349, LOC110710358, LOC110710368, LOC110710519, LOC110710642, LOC110711383, LOC110711389, LOC110711400, LOC110711422, LOC110711641, LOC110711724, LOC110711942, LOC110712201, LOC110712350, LOC110713112, LOC110713328, LOC110713546, LOC110713555, LOC110713882, LOC110713934, LOC110713936, LOC110713999,
LOC110714285, LOC110714312, LOC110714403, LOC110714514, LOC110714601, LOC110714659, LOC110714878, LOC110717097, LOC110717445, LOC110717448, LOC110717565, LOC110717631, LOC110717647, LOC110717864, LOC110718112, LOC110718135, LOC110718146, LOC110718147, LOC110718177, LOC110718396, LOC110719053, LOC110719793, LOC110720240, LOC110720308, LOC110720313,
LOC110720382, LOC110720420, LOC110721448, LOC110722198, LOC110722677, LOC110722756, LOC110722975, LOC110724431, LOC110725228, LOC110725240, LOC110725533, LOC110725652, LOC110726508, LOC110726513, LOC110726514, LOC110726524, LOC110726526, LOC110726528, LOC110726530, LOC110726779, LOC110727325, LOC110727803, LOC110730491, LOC110731255, LOC110731256,
LOC110731364, LOC110731546, LOC110732288, LOC110732402, LOC110732514, LOC110732585, LOC110732586, LOC110732660, LOC110732709, LOC110732730, LOC110732757, LOC110732758, LOC110733127, LOC110733855, LOC110734023, LOC110734029, LOC110734364, LOC110735028, LOC110736487, LOC110736939, LOC110736940, LOC110736944, LOC110737071, LOC110737211, LOC110737212,
LOC110737811, LOC110737813, LOC110737816, LOC110738255, LOC110738854, LOC110739071, LOC110739420, LOC110740030

Manganese/calcium cation transporter (7):
- LOC110737843 (protein PAM71-homolog, chloroplastic-like)
- LOC110730386 (protein PAM71-homolog, chloroplastic-like)
- AUR62019634
- LOC110719806 (GDT1-like protein 5)
- LOC110691251 (GDT1-like protein 5)
- AUR62010778
- LOC110722626 (protein PAM71, chloroplastic-like)

Fatty acid transporter (6):
AUR62015135, AUR62015745, AUR62017596, AUR62020467, AUR62024499, LOC110707329

MPC pyruvate complex (3):
- AUR62012771
- LOC110731278 (mitochondrial pyruvate carrier 1-like)
- LOC110731267 (mitochondrial pyruvate carrier 4)

Plastidial nitrite transporter (2):
AUR62021745, LOC110700531

Plastidial iron permease (2):
AUR62010302, AUR62039084

Choline transporter (2):
- AUR62034265
- LOC110693259 (choline transporter protein 1-like)

APC superfamily (237):
AUR62000241, AUR62001226, AUR62005354, AUR62006473, AUR62006474, AUR62007419, AUR62009231, AUR62009454, AUR62009981, AUR62009983, AUR62010068, AUR62010815, AUR62010943, AUR62011011, AUR62011012, AUR62011578, AUR62011582, AUR62012183, AUR62012229, AUR62012331, AUR62012332, AUR62012363, AUR62013060, AUR62014264, AUR62015052,
AUR62015592, AUR62016394, AUR62016396, AUR62017170, AUR62017798, AUR62017799, AUR62017978, AUR62018121, AUR62018347, AUR62019184, AUR62019185, AUR62019774, AUR62021456, AUR62021522, AUR62021523, AUR62022094, AUR62022468, AUR62023028, AUR62023136, AUR62023139, AUR62024545, AUR62024740, AUR62025734, AUR62025800, AUR62025861,
AUR62025862, AUR62025868, AUR62026619, AUR62026895, AUR62026979, AUR62027047, AUR62027058, AUR62029834, AUR62030319, AUR62030834, AUR62030856, AUR62030869, AUR62030890, AUR62030899, AUR62030901, AUR62030908, AUR62030954, AUR62031028, AUR62031229, AUR62031491, AUR62032296, AUR62034185, AUR62034409, AUR62034410, AUR62034453,
AUR62034988, AUR62035199, AUR62035269, AUR62035636, AUR62036631, AUR62037446, AUR62037968, AUR62038266, AUR62038484, AUR62038787, AUR62039351, AUR62039720, AUR62039805, AUR62039853, AUR62040229, AUR62040230, AUR62041194, AUR62041196, AUR62042016, AUR62042091, AUR62042156, AUR62042411, AUR62042511, AUR62043040, AUR62043406,
LOC110681835, LOC110681898, LOC110682085, LOC110682157, LOC110682227, LOC110682372, LOC110682797, LOC110683490, LOC110683811, LOC110684891, LOC110684942, LOC110686421, LOC110686425, LOC110686571, LOC110687025, LOC110687044, LOC110687599, LOC110687855, LOC110687891, LOC110687995, LOC110688238, LOC110688750, LOC110688812, LOC110690128, LOC110691220,
LOC110691324, LOC110691442, LOC110692818, LOC110692868, LOC110692871, LOC110693821, LOC110694126, LOC110694128, LOC110694212, LOC110695586, LOC110696497, LOC110696656, LOC110698611, LOC110698704, LOC110698751, LOC110699102, LOC110699214, LOC110699256, LOC110699366, LOC110699367, LOC110699605, LOC110699624, LOC110699625, LOC110699626, LOC110700384,
LOC110700444, LOC110701020, LOC110701296, LOC110701301, LOC110702676, LOC110702822, LOC110702859, LOC110702862, LOC110703033, LOC110703335, LOC110704062, LOC110704174, LOC110704932, LOC110705531, LOC110705748, LOC110706012, LOC110706019, LOC110706251, LOC110706477, LOC110706478, LOC110708068, LOC110708381, LOC110710106, LOC110710365, LOC110711541,
LOC110711938, LOC110713676, LOC110714281, LOC110714469, LOC110716650, LOC110716822, LOC110716940, LOC110718304, LOC110719355, LOC110719826, LOC110719959, LOC110720517, LOC110721305, LOC110721522, LOC110722665, LOC110722917, LOC110722918, LOC110723319, LOC110724400, LOC110724725, LOC110725331, LOC110726606, LOC110726820, LOC110728749, LOC110730293,
LOC110730394, LOC110731791, LOC110731792, LOC110732172, LOC110732420, LOC110732672, LOC110732943, LOC110732974, LOC110732978, LOC110732981, LOC110733269, LOC110734128, LOC110734230, LOC110734449, LOC110734456, LOC110734457, LOC110734690, LOC110736100, LOC110736102, LOC110736128, LOC110736261, LOC110736627, LOC110736634, LOC110738095, LOC110738096,
LOC110738097, LOC110738125, LOC110738675, LOC110739288, LOC110739878, LOC110739879, LOC110739939, LOC110739963, LOC110739985, LOC110739995, LOC110740031, LOC110740335

MOP superfamily (94):
LOC110731347, LOC110717559, AUR62010408, LOC110733879, AUR62005456, LOC110689691, AUR62029048, LOC110715048, AUR62021237, LOC110715032, LOC110717937, AUR62033823, LOC110686396, AUR62003921, AUR62010410, AUR62038235, LOC110688737, LOC110737667, AUR62018826, LOC110702575, LOC110694248, AUR62023065, AUR62003970, LOC110712351, AUR62018990,
AUR62000949, LOC110705045, AUR62015173, LOC110702966, AUR62011362, LOC110692678, AUR62009833, LOC110723713, LOC110706653, LOC110713727, AUR62000117, LOC110701849, LOC110730285, LOC110713668, AUR62023589, LOC110689561, AUR62001938, LOC110709699, AUR62007177, AUR62002765, LOC110717561, LOC110705674, AUR62040079, LOC110702504, AUR62036320,
LOC110694464, AUR62006376, LOC110740103, LOC110713794, AUR62002764, LOC110698034, LOC110729613, AUR62015423, AUR62027832, AUR62035369, AUR62040275, AUR62016809, LOC110692838, AUR62019297, LOC110723719, LOC110689280, LOC110705158, LOC110692878, LOC110727312, LOC110738491, AUR62021396, AUR62010654, AUR62004384, LOC110712406, AUR62004670,
AUR62010884, LOC110731558, LOC110690664, LOC110681713, AUR62010407, AUR62038145, LOC110690349, AUR62036496, LOC110693845, AUR62012695, AUR62030530, AUR62028930, AUR62033944, AUR62010526, AUR62005019, AUR62003281, LOC110700036, AUR62029938, AUR62005457

BART superfamily (50):
- AUR62001303
- AUR62003330
- AUR62003331
- AUR62010537
- AUR62011044
- AUR62014134
- AUR62014168
- AUR62016561
- AUR62018022
- AUR62018361
- AUR62018363
- AUR62022314
- AUR62023209
- AUR62023255
- AUR62024393
- AUR62025685
- AUR62029516
- AUR62030302
- AUR62035140
- AUR62039218
- LOC110682128 (protein PIN-LIKES 1-like)
- LOC110682148 (protein PIN-LIKES 7-like)
- LOC110682736 (auxin efflux carrier component 1-like)
- LOC110684257 (probable sodium/metabolite cotransporter BASS4, chloroplastic)
- LOC110690753 (protein PIN-LIKES 6-like)
- LOC110693613 (probable auxin efflux carrier component 1c)
- LOC110694042 (protein PIN-LIKES 1-like)
- LOC110694075 (probable sodium/metabolite cotransporter BASS1, chloroplastic)
- LOC110694748 (protein PIN-LIKES 3-like)
- LOC110694750 (protein PIN-LIKES 3-like)
- LOC110694751 (protein PIN-LIKES 1-like)
- LOC110694752 (protein PIN-LIKES 3-like)
- LOC110694754 (protein PIN-LIKES 3-like)
- LOC110696423 (auxin efflux carrier component 1-like)
- LOC110699958 (protein PIN-LIKES 2-like)
- LOC110700303 (probable sodium/metabolite cotransporter BASS3, chloroplastic)
- LOC110701104 (auxin efflux carrier component 5-like)
- LOC110702564 (probable sodium/metabolite cotransporter BASS6, chloroplastic)
- LOC110706903 (probable auxin efflux carrier component 1c)
- LOC110707237 (auxin efflux carrier component 4-like)
- LOC110710553 (probable auxin efflux carrier component 1b)
- LOC110711105 (protein PIN-LIKES 3-like)
- LOC110716706 (auxin efflux carrier component 2-like)
- LOC110716963 (auxin efflux carrier component 2-like)
- LOC110723261 (probable sodium/metabolite cotransporter BASS4, chloroplastic)
- LOC110727554 (probable sodium/metabolite cotransporter BASS3, chloroplastic)
- LOC110729103 (sodium/pyruvate cotransporter BASS2, chloroplastic-like)
- LOC110731938 (protein PIN-LIKES 6-like)
- LOC110736434 (auxin efflux carrier component 5-like)
- LOC110737878 (probable sodium/metabolite cotransporter BASS1, chloroplastic)

TOC superfamily (41):
AUR62003162, AUR62005221, AUR62005295, AUR62013611, AUR62013947, AUR62014003, AUR62019341, AUR62019664, AUR62019880, AUR62021497, AUR62022713, AUR62023014, AUR62026792, AUR62028877, AUR62029550, AUR62029552, AUR62034815, AUR62034816, AUR62040164, LOC110686175, LOC110697836, LOC110698768, LOC110700868, LOC110703365, LOC110705251,
LOC110705619, LOC110707497, LOC110709137, LOC110709263, LOC110710007, LOC110711565, LOC110714244, LOC110722735, LOC110725786, LOC110729202, LOC110731629, LOC110732264, LOC110735017, LOC110736758, LOC110736832, LOC110739203

IT superfamily (18):
- AUR62019297
- LOC110706358 (phosphate transporter PHO1 homolog 10-like)
- AUR62013164
- AUR62021848
- AUR62010164
- LOC110718098 (phosphate transporter PHO1-like)
- AUR62021149
- AUR62000117
- AUR62012806
- AUR62010284
- LOC110720352 (phosphate transporter PHO1 homolog 1-like)
- AUR62039105
- AUR62010163
- LOC110689401 (phosphate transporter PHO1-like)
- AUR62031386
- LOC110712975 (phosphate transporter PHO1 homolog 10-like)
- LOC110685979 (phosphate transporter PHO1 homolog 1-like)
- LOC110681752 (dicarboxylate transporter 2, chloroplastic-like)

CPA superfamily (69):
- LOC110688621 (cation/H(+) antiporter 24-like)
- AUR62021295
- AUR62017800
- LOC110740032 (K(+) efflux antiporter 3, chloroplastic-like)
- AUR62005035
- AUR62009662
- LOC110736949 (sodium/hydrogen exchanger 1-like)
- LOC110699344 (cation/H(+) antiporter 15-like)
- AUR62001873
- LOC110731179 (cation/H(+) antiporter 24-like)
- AUR62026694
- AUR62012313
- LOC110738560 (K(+) efflux antiporter 5-like)
- AUR62001875
- LOC110713859 (cation/H(+) antiporter 2-like)
- AUR62021694
- LOC110737010 (sodium/hydrogen exchanger 2-like)
- AUR62009672
- LOC110722627 (cation/H(+) antiporter 18-like)
- AUR62009395
- LOC110712879 (K(+) efflux antiporter 4-like)
- AUR62024750
- AUR62008393
- LOC110728664 (cation/H(+) antiporter 15-like)
- AUR62015923
- AUR62010780
- LOC110698180 (cation/H(+) antiporter 2-like)
- LOC110683958 (cation/H(+) antiporter 15-like)
- LOC110681901 (sodium/hydrogen exchanger 8-like)
- LOC110685323 (K(+) efflux antiporter 2, chloroplastic-like)
- AUR62023078
- AUR62001874
- AUR62010781
- LOC110714019 (K(+) efflux antiporter 2, chloroplastic-like)
- AUR62021703
- AUR62027477
- AUR62021702
- LOC110722628 (cation/H(+) antiporter 18-like)
- LOC110702071 (sodium/hydrogen exchanger 6-like)
- AUR62016085
- AUR62012622
- AUR62043297
- AUR62044447
- LOC110684694 (cation/H(+) antiporter 14-like)
- AUR62027601
- LOC110699436 (cation/H(+) antiporter 15-like)
- AUR62026010
- AUR62020843
- AUR62015223
- LOC110684472 (cation/H(+) symporter 13-like)
- AUR62022963
- LOC110684692 (cation/H(+) antiporter 15-like)
- LOC110716437 (cation/H(+) antiporter 20-like)
- AUR62018573
- LOC110687651 (cation/H(+) antiporter 11-like)
- AUR62008394
- LOC110722629 (cation/H(+) antiporter 18-like)
- AUR62030910
- LOC110685332 (K(+) efflux antiporter 2, chloroplastic-like)
- AUR62041754
- AUR62012322
- AUR62017888
- AUR62005112
- AUR62008401
- AUR62022029
- LOC110681986 (cation/H(+) antiporter 15-like)
- AUR62010783
- AUR62009673
- LOC110731176 (cation/H(+) antiporter 25-like)

CDF superfamily (40):
AUR62015335, AUR62044375, AUR62005932, AUR62019566, LOC110726732, AUR62019208, LOC110682708, LOC110688074, AUR62010463, AUR62004563, AUR62033190, AUR62005935, LOC110699033, LOC110739292, AUR62036066, AUR62025259, AUR62028263, AUR62020128, LOC110734480, LOC110684396, LOC110689840, LOC110696655, AUR62028128, LOC110706014, AUR62000892,
AUR62019567, LOC110688267, AUR62028264, AUR62029932, AUR62005081, LOC110727904, LOC110734506, AUR62033060, LOC110715826, LOC110736126, LOC110709231, AUR62030445, LOC110687979, LOC110689229, LOC110712286

MapMan bin: Solute transport > carrier-mediated transport
Identifier: 24.2
Parent bin: Solute transport
Child terms with annotated genes: Solute transport > carrier-mediated transport > DMT superfamily (169); Solute transport > carrier-mediated transport > OPT family (29); Solute transport > carrier-mediated transport > ZIP family (32); Solute transport > carrier-mediated transport > VIT family (19); Solute transport > carrier-mediated transport > solute transporter (MTCC) (110); Solute transport > carrier-mediated transport > maltose transporter (MEX) (2); Solute transport > carrier-mediated transport > anion channel / anion:proton antiporter (CLC) (14); Solute transport > carrier-mediated transport > nucleoside transporter (ENT) (12); Solute transport > carrier-mediated transport > phosphate transporter (PHT2) (2); Solute transport > carrier-mediated transport > glycerate:glycolate transporter (PLGG1) (2); Solute transport > carrier-mediated transport > potassium/sodium cation transporter (HKT) (2); Solute transport > carrier-mediated transport > MFS superfamily (383); Solute transport > carrier-mediated transport > manganese/calcium cation transporter (BICAT) (7); Solute transport > carrier-mediated transport > fatty acid transporter (FAX) (6); Solute transport > carrier-mediated transport > MPC pyruvate carrier complex (3); Solute transport > carrier-mediated transport > plastidial nitrite transporter (NITR2) (2); Solute transport > carrier-mediated transport > plastidial iron permease (PIC1) (2); Solute transport > carrier-mediated transport > choline transporter (CHER/CTL1) (2); Solute transport > carrier-mediated transport > APC superfamily (237); Solute transport > carrier-mediated transport > MOP superfamily (94); Solute transport > carrier-mediated transport > BART superfamily (50); Solute transport > carrier-mediated transport > TOC superfamily (41); Solute transport > carrier-mediated transport > IT superfamily (18); Solute transport > carrier-mediated transport > CPA superfamily (69); Solute transport > carrier-mediated transport > CDF superfamily (40)
